Organism: Gomphillus americanus. Proteins placed by automatic annotation (unreviewed entries).

Member: very-long-chain (3R)-3-hydroxyacyl-CoA dehydratase (EC 4.2.1.134). Genes: GOMPHAMPRED_005841 (A0A8H3FUL9)
  a very-long-chain (3R)-3-hydroxyacyl-CoA = a very-long-chain (2E)-enoyl-CoA + H2O [RHEA:45812]
Member: very-long-chain 3-oxoacyl-CoA reductase (EC 1.1.1.330). Genes: GOMPHAMPRED_006190 (A0A8H3EL60)
  a very-long-chain (3R)-3-hydroxyacyl-CoA + NADP(+) = a very-long-chain 3-oxoacyl-CoA + NADPH + H(+) [RHEA:48680]

Pathway: fatty acid biosynthesis (lipid metabolism) in Gomphillus americanus.
